# Glutathione metabolism - Hydrocarboniclastica marina
KEGG pathway hmi00480
Organism: Hydrocarboniclastica marina (Prokaryotes > Bacteria > other Gammaproteobacteria > Hydrocarboniclastica)
The steps and any description are KEGG's general ones. This genome's genes are matched to them by orthology.
Class: Metabolism > Metabolism of other amino acids

Glutathione biosynthesis, glutamate => glutathione (module M00118, complete in this genome)
(1) L-Glutamate => gamma-L-Glutamyl-L-cysteine. ATP + L-Glutamate + L-Cysteine <=> ADP + Orthophosphate + gamma-L-Glutamyl-L-cysteine (R00894, EC 6.3.2.2). Catalysed by glutamate---cysteine ligase: soil367_16425.
(2) gamma-L-Glutamyl-L-cysteine => Glutathione. ATP + gamma-L-Glutamyl-L-cysteine + Glycine <=> ADP + Orthophosphate + Glutathione (R00497, EC 6.3.2.3). Catalysed by glutathione synthase: soil367_01270.

Further reactions
- NADPH + Glutathione disulfide => NADP+ + Glutathione. 2 Glutathione + NADP+ <=> Glutathione disulfide + NADPH + H+ (R00115, EC 1.8.1.7). Catalysed by glutathione reductase (NADPH): soil367_09090, soil367_11375.
- Glutathione => Glutathione disulfide. Hydrogen peroxide + 2 Glutathione <=> Glutathione disulfide + 2 H2O (R00274, EC 1.11.1.9). Catalysed by glutathione peroxidase: soil367_06825.
- Glutathione => Cys-Gly + L-Glutamate. Glutathione + H2O <=> Cys-Gly + L-Glutamate (R00494, EC 3.4.19.13). Catalysed by gamma-glutamyltranspeptidase / glutathione hydrolase: ggt (soil367_01575).
- Cys-Gly => Glycine + L-Cysteine. Cys-Gly + H2O <=> L-Cysteine + Glycine (R00899, EC 3.4.11.1, 3.4.11.2). Catalysed by leucyl aminopeptidase: soil367_10560; aminopeptidase N: soil367_05455.
- Glutathione + L-Amino acid => (5-L-Glutamyl)-L-amino acid + Cys-Gly. Glutathione + L-Amino acid <=> Cys-Gly + (5-L-Glutamyl)-L-amino acid (R01262, EC 2.3.2.2). Catalysed by gamma-glutamyltranspeptidase / glutathione hydrolase: ggt.
- RX + Glutathione => R-S-Glutathione. RX + Glutathione <=> Halide + R-S-Glutathione (R03522, EC 2.5.1.18). Catalysed by glutathione S-transferase: soil367_13860, soil367_15810.
- R-S-Glutathione => R-S-Cysteinylglycine + L-Glutamate. R-S-Glutathione + H2O <=> R-S-Cysteinylglycine + L-Glutamate (R03916, EC 2.3.2.2). Catalysed by gamma-glutamyltranspeptidase / glutathione hydrolase: ggt.
- R-S-Cysteinylglycine => S-Substituted L-cysteine + Glycine. R-S-Cysteinylglycine + H2O <=> S-Substituted L-cysteine + Glycine (R04951, EC 3.4.11.1, 3.4.11.2). Catalysed by leucyl aminopeptidase: soil367_10560; aminopeptidase N: soil367_05455.
- Glutathione => Glutathione disulfide. 2 Glutathione + ROOH <=> Glutathione disulfide + H2O + ROH (R12578, EC 1.11.1.27). Catalysed by glutathione-dependent peroxiredoxin: soil367_05265.
- NADP+ => NADPH. Isocitrate + NADP+ <=> 2-Oxoglutarate + CO2 + NADPH + H+ (R00267, EC 1.1.1.42). Catalysed by isocitrate dehydrogenase: soil367_06880, soil367_17400.
- NADP+ => NADPH. beta-D-Glucose 6-phosphate + NADP+ <=> D-Glucono-1,5-lactone 6-phosphate + NADPH + H+ (R02736, EC 1.1.1.363, 1.1.1.49). Catalysed by glucose-6-phosphate 1-dehydrogenase: zwf (soil367_05590).
- L-Ornithine => Putrescine. L-Ornithine <=> Putrescine + CO2 (R00670, EC 4.1.1.17). Catalysed by ornithine decarboxylase: soil367_00850.
- Putrescine => Spermidine. S-Adenosylmethioninamine + Putrescine <=> 5'-Methylthioadenosine + Spermidine (R01920, EC 2.5.1.16). Catalysed by spermidine synthase: soil367_16180.
- Cadaverine => Aminopropylcadaverine. S-Adenosylmethioninamine + Cadaverine <=> 5'-Methylthioadenosine + Aminopropylcadaverine (R08359, EC 2.5.1.16). Catalysed by spermidine synthase: soil367_16180.

Modules complete in this genome
- Glutathione biosynthesis, glutamate => glutathione (M00118)
